Organism: Setaria viridis
Source: MapMan bin assignment (PLAZA 5.0)

Genes assigned to this bin (12):
- LOC117836200 (zinc finger protein CONSTANS-LIKE 9)
- LOC117837825 (zinc finger protein CONSTANS-LIKE 16)
- LOC117838477 (zinc finger protein CONSTANS-LIKE 16)
- LOC117838526 (zinc finger protein CONSTANS-LIKE 13)
- LOC117843446 (zinc finger protein CONSTANS-LIKE 13)
- LOC117845008 (zinc finger protein CONSTANS-LIKE 9)
- LOC117847883 (protein CHLOROPLAST IMPORT APPARATUS 2)
- LOC117851454 (zinc finger protein CONSTANS-LIKE 16)
- LOC117852344 (zinc finger protein HD1)
- LOC117861258 (zinc finger protein CONSTANS-LIKE 3)
- LOC117865803 (zinc finger protein CONSTANS-LIKE 3)
- Sevir.1G310900

MapMan bin: RNA biosynthesis > transcriptional regulation > C2C2 transcription factor superfamily > transcription factor (BBX-CO)
Identifier: 15.5.1.2
Parent bin: RNA biosynthesis > transcriptional regulation > C2C2 transcription factor superfamily
